Pathway: Novobiocin biosynthesis - Nitrobacter winogradskyi
KEGG pathway nwi00401
Organism: Nitrobacter winogradskyi (Prokaryotes > Bacteria > Alphaproteobacteria > Nitrobacter)
Derived from the reference map by orthology, which does not show that the pathway is active here.
Only part of this genome's gene assignments is listed here.
Class: Metabolism > Biosynthesis of other secondary metabolites

Reactions
  L-Tyrosine <=> 3-(4-Hydroxyphenyl)pyruvate. L-Tyrosine + 2-Oxoglutarate <=> 3-(4-Hydroxyphenyl)pyruvate + L-Glutamate (R00734, EC 2.6.1.1, 2.6.1.9). Catalysed by aspartate aminotransferase: Nwi_2980; histidinol-phosphate aminotransferase: Nwi_0583.
  Prephenate => 3-(4-Hydroxyphenyl)pyruvate. Prephenate + NAD+ <=> 3-(4-Hydroxyphenyl)pyruvate + CO2 + NADH + H+ (R01728, EC 1.3.1.12). Catalysed by cyclohexadieny/prephenate dehydrogenase: Nwi_0582.
